# Pag.B01G000202.1.v3.1
Organism: Populus alba x Populus glandulosa

Ligands in cell-cell communication lists:
1. Pag.B19G001494.2.v3.1: listed by PlantPhoneDB; from orthologs